MapMan bin: Carbohydrate metabolism > sorbitol metabolism > aldose 6-phosphate reductase
Species: Coffea canephora
Database: MapMan bin assignment (PLAZA 5.0)
Identifier: 3.5.1
Parent bin: Carbohydrate metabolism > sorbitol metabolism

Genes assigned to this bin (2):
- Cc00_g14320
- Cc00_g14310
